A KEGG organism pathway
Organism: Companilactobacillus ginsenosidimutans (Prokaryotes > Bacteria > Bacilli > Companilactobacillus)
Derived from the reference map by orthology, which does not show that the pathway is active here.

Interactions and regulation (reference wiring, genes placed by orthology):
* Orthophosphate is linked to ABM34_12150 [phoR] (relation type not given).
* ABM34_12150 [phoR] activates ABM34_08240 [phoB1]/ABM34_12145 [phoB1] by phosphorylation.
* ABM34_09580 [desK] activates ABM34_09575 [desR] by phosphorylation.
* ABM34_10505 [vicK] activates ABM34_10500 [vicR] by phosphorylation.
* Oxygen is linked to ABM34_09990 [nreB] (relation type not given).
* ABM34_09990 [nreB] activates ABM34_09985 [nreC] by phosphorylation.
* ABM34_09985 [nreC] induces expression of ABM34_09990 [nreB], ABM34_09985 [nreC], narZ, narH, ABM34_10035 [narJ] and ABM34_10040 [narI].
* ABM34_11905 [braS] activates ABM34_11910 [braR] by phosphorylation.
* ABM34_11910 [braR] induces expression of ABM34_11915 [bceA] and ABM34_11920 [bceB].
* ABM34_03955 [ciaH] inhibits ABM34_03950 [ciaR].
* ABM34_03950 [ciaR] induces expression of ABM34_03950 [ciaR] and ABM34_03955 [ciaH].
* ABM34_03665 [arlS] activates ABM34_03670 [arlR] by phosphorylation.

Genes:
* ABM34_12150: histidine kinase [K07636; EC 2.7.13.3]
* ABM34_08240: regulator [K07658]
* ABM34_12145: PhoP family transcriptional regulator [K07658]
* ABM34_08235: phosphate ABC transporter substrate-binding protein [K02040]
* ABM34_12155: phosphate ABC transporter substrate-binding protein [K02040]
* ABM34_10525: serine protease [K04771; EC 3.4.21.107]
* ABM34_10505: histidine kinase [K07652; EC 2.7.13.3]
* ABM34_10500: PhoP family transcriptional regulator [K07668]
* ABM34_08990: chromosomal replication initiator protein DnaA [K02313]
* ABM34_11915: multidrug ABC transporter ATP-binding protein [K11631]
* ABM34_11920: hypothetical protein [K11632]
* ABM34_11905: hypothetical protein [K19081; EC 2.7.13.3]
* ABM34_11910: transcriptional regulator [K19082]
* ABM34_06180: alanine-phosphoribitol ligase [K03367; EC 6.1.1.13]
* ABM34_06175: alanine transporter [K03739]
* ABM34_06170: cytochrome C552 [K14188; EC 6.1.1.13]
* ABM34_06165: hypothetical protein [K03740]
* ABM34_03955: hypothetical protein [K14982; EC 2.7.13.3]
* ABM34_03950: transcriptional regulator [K14983]
* ABM34_05875: D-alanyl-D-alanine dipeptidase [K08641; EC 3.4.13.22]
* ABM34_03665: histidine kinase [K18940; EC 2.7.13.3]
* ABM34_03670: PhoB family transcriptional regulator [K18941]
* ABM34_02230: hypothetical protein [K05964; EC 2.7.7.61]
* ABM34_01950: hypothetical protein [K05338]
* ABM34_01955: antiholin LrgB [K05339]
* narZ (ABM34_10025): nitrate reductase [K00370; EC 1.7.5.1, 1.7.99.-]
* narH (ABM34_10030): nitrate reductase [K00371; EC 1.7.5.1, 1.7.99.-]
* ABM34_10040: nitrate reductase [K00374; EC 1.7.5.1, 1.7.99.-]
* ABM34_10035: nitrate reductase [K00373]
* ABM34_09580: hypothetical protein [K07778; EC 2.7.13.3]
* ABM34_09575: transcriptional regulator [K07693]
* ABM34_09990: hypothetical protein [K07683; EC 2.7.13.3]
* ABM34_09985: LuxR family transcriptional regulator [K07696]
* ABM34_03925: glutamine synthetase [K01915; EC 6.3.1.2]
* ABM34_11670: 3-ketoacyl-CoA thiolase [K00626; EC 2.3.1.9]
* ABM34_09420: cytochrome D ubiquinol oxidase subunit I [K00425; EC 7.1.1.7]
* ABM34_09415: cytochrome C oxidase assembly protein [K00426; EC 7.1.1.7]
* ABM34_02270: protein tyrosine phosphatase [K25307; EC 3.1.3.48]
* ABM34_11625: UDP-N-acetylglucosamine 2-epimerase [K01791; EC 5.1.3.14]

The pathway described above: Two-component system - Companilactobacillus ginsenosidimutans
KEGG pathway lgn02020
Class: Environmental Information Processing > Signal transduction
